A KEGG organism pathway
Organism: Neobacillus thermocopriae (Prokaryotes > Bacteria > Bacilli > Neobacillus)
Genes are placed on KEGG's reference pathway by orthology. The organism may not use every step.

Reactions
- D-Glucose 1-phosphate => dTDP-glucose. dTTP + D-Glucose 1-phosphate <=> Diphosphate + dTDP-glucose (R02328, EC 2.7.7.24). Catalysed by glucose-1-phosphate thymidylyltransferase: rfbA (BTDUT50_02925), BTDUT50_03285.
- dTDP-glucose => dTDP-4-oxo-6-deoxy-D-glucose. dTDP-glucose <=> dTDP-4-oxo-6-deoxy-D-glucose + H2O (R06513, EC 4.2.1.46). Catalysed by dTDP-glucose 4,6-dehydratase: rfbB (BTDUT50_02935), rfbB (BTDUT50_03295).

Compounds on the reference map, across all species
D-Glucose 1-phosphate; dTDP-glucose; dTDP-4-amino-4,6-dideoxy-D-glucose; Acarbose; dTDP-4-oxo-6-deoxy-D-glucose; Validamycin A; 2-epi-5-epi-Valiolone; 2-epi-5-epi-Valiolone 7-phosphate; 5-epi-Valiolone 7-phosphate; 5-epi-Valiolone; 2-Keto-5-epi-valiolone; Valienone; Valienone 7-phosphate; Salbostatin; Cetoniacytone A; Validoxylamine A; alpha-D-Sedoheptulopyranose 7-phosphate; Acarbose 7IV-phosphate; 5-epi-Valiolol 7-phosphate; 1-epi-Valienol 7-phosphate; 1,7-Diphospho-1-epi-valienol; NDP-1-epi-valienol 7-phosphate; dTDP-acarviose-7-phosphate; 1-epi-Valienol 1-phosphate; NDP-1-epi-valienol; Salbostatin 6'-phosphate; Validamine 7-phosphate; Validone 7-phosphate; Validoxylamine A 7'-phosphate; 2-Amino-5-epi-valiolone; 2-Aminovalienone; Cetoniacytone B; Validamycin B; Valienol 1-phosphate; GDP-valienol; Valienol 7-phosphate

Name of this pathway: Acarbose and validamycin biosynthesis - Neobacillus thermocopriae
KEGG pathway ntm00525
Class: Metabolism > Biosynthesis of other secondary metabolites

Related pathways
- Pentose phosphate pathway; Amino sugar and nucleotide sugar metabolism
